Solute transport > carrier-mediated transport > choline transporter (CHER/CTL1)
Manihot esculenta, MapMan bin assignment (MapMan store resource 540)

Identifier: 24.2.25
Parent bin: Solute transport > carrier-mediated transport

Genes assigned to this bin (2):
- LOC110612256 (choline transporter protein 1)
- LOC110602447 (choline transporter protein 1)
